Organism: Denitratisoma oestradiolicum. Proteins placed by automatic annotation (unreviewed entries).

Member: trehalose-phosphatase (EC 3.1.3.12). Genes: otsB (DENOEST_0837, A0A6S6XYQ2)
  alpha,alpha-trehalose 6-phosphate + H2O = alpha,alpha-trehalose + phosphate [RHEA:23420]

Pathway: trehalose biosynthesis (glycan biosynthesis) in Denitratisoma oestradiolicum.
